Histidine biosynthesis in Massilia putida 6NM-7

Genome GCF_001941825.1 (Betaproteobacteria); 10 of 11 orthologous groups present.

- PrsA, Phosphoribosylpyrophosphate synthetase (COG0462; EC 2.7.6.1): BVG12_RS22120 (WP_036239428.1, 316 aa)
- HisG, ATP phosphoribosyltransferase (COG0040; EC 2.4.2.17): BVG12_RS19110 (WP_075793784.1, 224 aa)
- HisI2, Phosphoribosyl-ATP pyrophosphohydrolase (COG0140; EC 3.6.1.31): BVG12_RS19065 (WP_075793776.1, 113 aa)
- HisI1, Phosphoribosyl-AMP cyclohydrolase (COG0139; EC 3.5.4.19): BVG12_RS19070 (WP_075796453.1, 144 aa)
- HisA, Phosphoribosylformimino-5-aminoimidazole carboxamide ribonucleotide (ProFAR) isomerase (COG0106; EC 5.3.1.16): BVG12_RS19080 (WP_075793778.1, 258 aa)
- HisF, Imidazole glycerol-phosphate, synthase subunit (COG0107; EC 4.3.2.10): BVG12_RS19075 (WP_075793777.1, 253 aa)
- HisH, Imidazole glycerol-phosphate synthase, glutamine amidotransferase subunit (COG0118; EC 4.3.2.10): BVG12_RS19085 (WP_075793779.1, 212 aa)
- HisB2, Imidazole glycerol-phosphate dehydratase (COG0131; EC 4.2.1.19): BVG12_RS19090 (WP_075793780.1, 196 aa)
- HisB1/GmhB, Histidinol phosphatase, HAD superfamily (COG0241; EC 3.1.3.15): BVG12_RS12165 (WP_075792610.1, 187 aa), BVG12_RS15970 (WP_075793262.1, 187 aa)
- HisD, Histidinol dehydrogenase (COG0141; EC 1.1.1.23): BVG12_RS02160 (WP_075790948.1, 427 aa), BVG12_RS19105 (WP_075793783.1, 441 aa)
Not found in this genome: HIS2 (COG1387)
